IMP biosynthesis via salvage pathway in Trichuris suis

Class: Purine metabolism. Proteins placed by automatic annotation (unreviewed entries).

Sub-pathway: IMP from AMP
Step 1 of 1: AMP deaminase (EC 3.5.4.6). Genes: M513_12277 (A0A085LPD5)
  AMP + H2O + H(+) = IMP + NH4(+) [RHEA:14777]
